One subsystem of Gut microbiome atlas model msp_1146, a genome-scale metabolic model of unclassified Clostridiales 1 (metagenomic species pangenome msp_1146): 5 reactions.
The model file names no subsystems; reactions are grouped by the subsystem or pathway that their identifiers have in BiGG, VMH, KEGG or MetaCyc, so a group may be only a fragment of its pathway.

- H2O + 5-Amino-6--5-phosphoribitylaminouracil → Phosphate + H+ + 4--1-D-Ribitylamino-5-aminouracil in the cytosol. pyrimidine phosphatase (EC 3.1.3.-), no gene assigned.
- AMP + FMN → H2O + FAD in the cytosol. FAD nucleotidohydrolase (EC 3.6.1.9, 3.6.1.18), no gene assigned.
- ATP + FMN → PPi + FAD in the cytosol. ATP:FMN adenylyltransferase (EC 2.7.7.2), no gene assigned.
- H2O + FMN → Phosphate + H+ + Riboflavin in the cytosol. Riboflavin-5-phosphate phosphohydrolase (acid optimum) (EC 3.1.3.2), no gene assigned.
- ATP + Riboflavin → ADP + FMN in the cytosol. ATP:riboflavin 5'-phosphotransferase (EC 2.7.1.26), no gene assigned.

Subsystem: Riboflavin metabolism